# Fatty acid degradation - Pseudomonas fortuita
KEGG pathway pfou00071
Organism: Pseudomonas fortuita (Prokaryotes > Bacteria > other Gammaproteobacteria > Pseudomonas)
Projected from a reference pathway through KEGG orthologs, so not all of it need apply to this organism.
Class: Metabolism > Lipid metabolism

beta-Oxidation (module M00087, complete in this genome):
1) Palmitoyl-CoA => trans-Hexadec-2-enoyl-CoA. Palmitoyl-CoA + FAD <=> trans-Hexadec-2-enoyl-CoA + FADH2 (R01279, EC 1.3.8.7, 1.3.99.-). Catalysed by acyl-CoA dehydrogenase: OZ911_09485, OZ911_17055, OZ911_17615; acyl-CoA dehydrogenase: OZ911_07145.
2) trans-Hexadec-2-enoyl-CoA <=> (S)-3-Hydroxyhexadecanoyl-CoA. (S)-3-Hydroxyhexadecanoyl-CoA <=> trans-Hexadec-2-enoyl-CoA + H2O (R04738, EC 4.2.1.17). Catalysed by enoyl-CoA hydratase: OZ911_09295, OZ911_14130, paaF (OZ911_14500); 3-hydroxyacyl-CoA dehydrogenase / enoyl-CoA hydratase / 3-hydroxybutyryl-CoA epimerase / enoyl-CoA isomerase: fadB (OZ911_08070).
3) (S)-3-Hydroxyhexadecanoyl-CoA <=> 3-Oxopalmitoyl-CoA. (S)-3-Hydroxyhexadecanoyl-CoA + NAD+ <=> 3-Oxopalmitoyl-CoA + NADH + H+ (R04737, EC 1.1.1.35). Catalysed by 3-hydroxyacyl-CoA dehydrogenase / enoyl-CoA hydratase / 3-hydroxybutyryl-CoA epimerase / enoyl-CoA isomerase: fadB; 3-hydroxyacyl-CoA dehydrogenase: OZ911_09450.
4) 3-Oxopalmitoyl-CoA <=> Tetradecanoyl-CoA + Acetyl-CoA. Tetradecanoyl-CoA + Acetyl-CoA <=> CoA + 3-Oxopalmitoyl-CoA (R03991, EC 2.3.1.16). Catalysed by acetyl-CoA acyltransferase: fadA (OZ911_08075), OZ911_09445, OZ911_14285, OZ911_14305.
5) Tetradecanoyl-CoA => trans-Tetradec-2-enoyl-CoA. Tetradecanoyl-CoA + FAD <=> trans-Tetradec-2-enoyl-CoA + FADH2 (R03990, EC 1.3.8.7, 1.3.99.-). Catalysed by acyl-CoA dehydrogenase: OZ911_09485, OZ911_17055, OZ911_17615; acyl-CoA dehydrogenase: OZ911_07145.
6) trans-Tetradec-2-enoyl-CoA <=> (S)-3-Hydroxytetradecanoyl-CoA. (S)-3-Hydroxytetradecanoyl-CoA <=> trans-Tetradec-2-enoyl-CoA + H2O (R04740, EC 4.2.1.17). Catalysed by enoyl-CoA hydratase: OZ911_09295, OZ911_14130, paaF; 3-hydroxyacyl-CoA dehydrogenase / enoyl-CoA hydratase / 3-hydroxybutyryl-CoA epimerase / enoyl-CoA isomerase: fadB.
7) (S)-3-Hydroxytetradecanoyl-CoA <=> 3-Oxotetradecanoyl-CoA. (S)-3-Hydroxytetradecanoyl-CoA + NAD+ <=> 3-Oxotetradecanoyl-CoA + NADH (R04739, EC 1.1.1.35). Catalysed by 3-hydroxyacyl-CoA dehydrogenase / enoyl-CoA hydratase / 3-hydroxybutyryl-CoA epimerase / enoyl-CoA isomerase: fadB; 3-hydroxyacyl-CoA dehydrogenase: OZ911_09450.
8) 3-Oxotetradecanoyl-CoA <=> Lauroyl-CoA + Acetyl-CoA. Lauroyl-CoA + Acetyl-CoA <=> CoA + 3-Oxotetradecanoyl-CoA (R03858, EC 2.3.1.16). Catalysed by acetyl-CoA acyltransferase: fadA, OZ911_09445, OZ911_14285, OZ911_14305.
9) Lauroyl-CoA => 2-trans-Dodecenoyl-CoA. Lauroyl-CoA + FAD <=> 2-trans-Dodecenoyl-CoA + FADH2 (R03857, EC 1.3.8.7, 1.3.99.-). Catalysed by acyl-CoA dehydrogenase: OZ911_09485, OZ911_17055, OZ911_17615; acyl-CoA dehydrogenase: OZ911_07145.
10) 2-trans-Dodecenoyl-CoA <=> (S)-3-Hydroxydodecanoyl-CoA. (S)-3-Hydroxydodecanoyl-CoA <=> 2-trans-Dodecenoyl-CoA + H2O (R04170, EC 4.2.1.17). Catalysed by enoyl-CoA hydratase: OZ911_09295, OZ911_14130, paaF; 3-hydroxyacyl-CoA dehydrogenase / enoyl-CoA hydratase / 3-hydroxybutyryl-CoA epimerase / enoyl-CoA isomerase: fadB.
11) (S)-3-Hydroxydodecanoyl-CoA <=> 3-Oxododecanoyl-CoA. (S)-3-Hydroxydodecanoyl-CoA + NAD+ <=> 3-Oxododecanoyl-CoA + NADH + H+ (R04741, EC 1.1.1.35). Catalysed by 3-hydroxyacyl-CoA dehydrogenase / enoyl-CoA hydratase / 3-hydroxybutyryl-CoA epimerase / enoyl-CoA isomerase: fadB; 3-hydroxyacyl-CoA dehydrogenase: OZ911_09450.
12) 3-Oxododecanoyl-CoA <=> Decanoyl-CoA + Acetyl-CoA. Decanoyl-CoA + Acetyl-CoA <=> CoA + 3-Oxododecanoyl-CoA (R04742, EC 2.3.1.16). Catalysed by acetyl-CoA acyltransferase: fadA, OZ911_09445, OZ911_14285, OZ911_14305.
13) Decanoyl-CoA => trans-Dec-2-enoyl-CoA. Decanoyl-CoA + FAD <=> trans-Dec-2-enoyl-CoA + FADH2 (R04754, EC 1.3.8.7, 1.3.99.-). Catalysed by acyl-CoA dehydrogenase: OZ911_09485, OZ911_17055, OZ911_17615; acyl-CoA dehydrogenase: OZ911_07145.
14) trans-Dec-2-enoyl-CoA <=> (S)-Hydroxydecanoyl-CoA. (S)-Hydroxydecanoyl-CoA <=> trans-Dec-2-enoyl-CoA + H2O (R04744, EC 4.2.1.17). Catalysed by enoyl-CoA hydratase: OZ911_09295, OZ911_14130, paaF; 3-hydroxyacyl-CoA dehydrogenase / enoyl-CoA hydratase / 3-hydroxybutyryl-CoA epimerase / enoyl-CoA isomerase: fadB.
15) (S)-Hydroxydecanoyl-CoA <=> 3-Oxodecanoyl-CoA. (S)-Hydroxydecanoyl-CoA + NAD+ <=> 3-Oxodecanoyl-CoA + NADH + H+ (R04743, EC 1.1.1.35). Catalysed by 3-hydroxyacyl-CoA dehydrogenase: OZ911_09450.
16) 3-Oxodecanoyl-CoA <=> Octanoyl-CoA + Acetyl-CoA. Octanoyl-CoA + Acetyl-CoA <=> CoA + 3-Oxodecanoyl-CoA (R03778, EC 2.3.1.16). Catalysed by acetyl-CoA acyltransferase: fadA, OZ911_09445, OZ911_14285, OZ911_14305.
17) Octanoyl-CoA => trans-Oct-2-enoyl-CoA. Octanoyl-CoA + FAD <=> trans-Oct-2-enoyl-CoA + FADH2 (R03777, EC 1.3.8.7, 1.3.99.-). Catalysed by acyl-CoA dehydrogenase: OZ911_09485, OZ911_17055, OZ911_17615; acyl-CoA dehydrogenase: OZ911_07145.
18) trans-Oct-2-enoyl-CoA <=> (S)-3-Hydroxyoctanoyl-CoA. (S)-3-Hydroxyoctanoyl-CoA <=> trans-Oct-2-enoyl-CoA + H2O (R04746, EC 4.2.1.17). Catalysed by enoyl-CoA hydratase: OZ911_09295, OZ911_14130, paaF; 3-hydroxyacyl-CoA dehydrogenase / enoyl-CoA hydratase / 3-hydroxybutyryl-CoA epimerase / enoyl-CoA isomerase: fadB.
19) (S)-3-Hydroxyoctanoyl-CoA <=> 3-Oxooctanoyl-CoA. (S)-3-Hydroxyoctanoyl-CoA + NAD+ <=> 3-Oxooctanoyl-CoA + NADH + H+ (R04745, EC 1.1.1.35). Catalysed by 3-hydroxyacyl-CoA dehydrogenase / enoyl-CoA hydratase / 3-hydroxybutyryl-CoA epimerase / enoyl-CoA isomerase: fadB; 3-hydroxyacyl-CoA dehydrogenase: OZ911_09450.
20) 3-Oxooctanoyl-CoA <=> Hexanoyl-CoA + Acetyl-CoA. Hexanoyl-CoA + Acetyl-CoA <=> CoA + 3-Oxooctanoyl-CoA (R04747, EC 2.3.1.16). Catalysed by acetyl-CoA acyltransferase: fadA, OZ911_09445, OZ911_14285, OZ911_14305.
21) Hexanoyl-CoA => trans-Hex-2-enoyl-CoA. Hexanoyl-CoA + FAD <=> trans-Hex-2-enoyl-CoA + FADH2 (R04751, EC 1.3.8.1, 1.3.8.7, 1.3.99.-). Catalysed by butyryl-CoA dehydrogenase: OZ911_09290; acyl-CoA dehydrogenase: OZ911_09485, OZ911_17055, OZ911_17615; acyl-CoA dehydrogenase: OZ911_07145.
22) trans-Hex-2-enoyl-CoA <=> (S)-Hydroxyhexanoyl-CoA. (S)-Hydroxyhexanoyl-CoA <=> trans-Hex-2-enoyl-CoA + H2O (R04749, EC 4.2.1.17). Catalysed by enoyl-CoA hydratase: OZ911_09295, OZ911_14130, paaF; 3-hydroxyacyl-CoA dehydrogenase / enoyl-CoA hydratase / 3-hydroxybutyryl-CoA epimerase / enoyl-CoA isomerase: fadB.
23) (S)-Hydroxyhexanoyl-CoA <=> 3-Oxohexanoyl-CoA. (S)-Hydroxyhexanoyl-CoA + NAD+ <=> 3-Oxohexanoyl-CoA + NADH + H+ (R04748, EC 1.1.1.35). Catalysed by 3-hydroxyacyl-CoA dehydrogenase / enoyl-CoA hydratase / 3-hydroxybutyryl-CoA epimerase / enoyl-CoA isomerase: fadB; 3-hydroxyacyl-CoA dehydrogenase: OZ911_09450.
24) 3-Oxohexanoyl-CoA <=> Butanoyl-CoA + Acetyl-CoA. Acetyl-CoA + Butanoyl-CoA <=> CoA + 3-Oxohexanoyl-CoA (R01177, EC 2.3.1.16, 2.3.1.9). Catalysed by acetyl-CoA C-acetyltransferase: OZ911_03135, OZ911_09285, OZ911_17315, OZ911_17715, OZ911_24340; acetyl-CoA acyltransferase: fadA, OZ911_09445, OZ911_14285, OZ911_14305.
25) Butanoyl-CoA => Crotonoyl-CoA. Butanoyl-CoA + FAD <=> FADH2 + Crotonoyl-CoA (R01175, EC 1.3.8.1, 1.3.8.7, 1.3.99.-). Catalysed by butyryl-CoA dehydrogenase: OZ911_09290; acyl-CoA dehydrogenase: OZ911_09485, OZ911_17055, OZ911_17615; acyl-CoA dehydrogenase: OZ911_07145.
26) Crotonoyl-CoA <=> (S)-3-Hydroxybutanoyl-CoA. (S)-3-Hydroxybutanoyl-CoA <=> Crotonoyl-CoA + H2O (R03026, EC 4.2.1.17). Catalysed by enoyl-CoA hydratase: OZ911_09295, OZ911_14130, paaF; 3-hydroxyacyl-CoA dehydrogenase / enoyl-CoA hydratase / 3-hydroxybutyryl-CoA epimerase / enoyl-CoA isomerase: fadB.
27) (S)-3-Hydroxybutanoyl-CoA <=> Acetoacetyl-CoA. (S)-3-Hydroxybutanoyl-CoA + NAD+ <=> Acetoacetyl-CoA + NADH + H+ (R01975, EC 1.1.1.35). Catalysed by 3-hydroxyacyl-CoA dehydrogenase / enoyl-CoA hydratase / 3-hydroxybutyryl-CoA epimerase / enoyl-CoA isomerase: fadB; 3-hydroxyacyl-CoA dehydrogenase: OZ911_09450.
28) Acetoacetyl-CoA <=> Acetyl-CoA. 2 Acetyl-CoA <=> CoA + Acetoacetyl-CoA (R00238, EC 2.3.1.16, 2.3.1.9). Catalysed by acetyl-CoA C-acetyltransferase: OZ911_03135, OZ911_09285, OZ911_17315, OZ911_17715, OZ911_24340; acetyl-CoA acyltransferase: fadA, OZ911_09445, OZ911_14285, OZ911_14305.

Further reactions:
* Hexadecanoic acid <=> Palmitoyl-CoA. ATP + Hexadecanoic acid + CoA <=> AMP + Palmitoyl-CoA + Diphosphate (R01280, EC 6.2.1.3). Catalysed by long-chain-fatty-acid---CoA ligase: fadD1 (OZ911_21515).
* (S)-3-Hydroxybutanoyl-CoA <=> (R)-3-Hydroxybutanoyl-CoA (R03276, EC 5.1.2.3). Catalysed by 3-hydroxyacyl-CoA dehydrogenase / enoyl-CoA hydratase / 3-hydroxybutyryl-CoA epimerase / enoyl-CoA isomerase: fadB.
* Glutaryl-CoA => Crotonoyl-CoA. Glutaryl-CoA + FAD <=> FADH2 + Crotonoyl-CoA + CO2 (R02487, EC 1.3.8.6). Catalysed by glutaryl-CoA dehydrogenase: OZ911_00805.
* cis,cis-3,6-Dodecadienoyl-CoA <=> trans,cis-Lauro-2,6-dienoyl-CoA (R04756, EC 5.3.3.8). Catalysed by 3-hydroxyacyl-CoA dehydrogenase / enoyl-CoA hydratase / 3-hydroxybutyryl-CoA epimerase / enoyl-CoA isomerase: fadB.
* Primary alcohol <=> Aldehyde. Primary alcohol + NAD+ <=> Aldehyde + NADH + H+ (R00623, EC 1.1.1.1). Catalysed by S-(hydroxymethyl)glutathione dehydrogenase / alcohol dehydrogenase: OZ911_05710; alcohol dehydrogenase, propanol-preferring: adhP (OZ911_18740).
* Aldehyde <=> Fatty acid. Aldehyde + NAD+ + H2O <=> Fatty acid + NADH + H+ (R00631, EC 1.2.1.3). Catalysed by aldehyde dehydrogenase (NAD+): OZ911_17030.
* Oxidized rubredoxin => Reduced rubredoxin. 2 Reduced rubredoxin + NAD+ + H+ <=> 2 Oxidized rubredoxin + NADH (R02000, EC 1.18.1.1). Catalysed by rubredoxin---NAD+ reductase: OZ911_28335.

Modules complete in this genome:
* beta-Oxidation, acyl-CoA synthesis (M00086)
* beta-Oxidation (M00087)
